Cell Envelope Biosynthesis in Bordetella parapertussis Bpp5
Subsystem of EMBL GEMs Bordetella parapertussis Bpp5, a genome-scale metabolic model of Bordetella parapertussis Bpp5. It holds 110 reactions and 49 genes.
The model file names no subsystems; reactions are grouped by the subsystem or pathway that their identifiers have in BiGG, VMH, KEGG or MetaCyc, so a group may be only a fragment of its pathway.

1. 3-oxoacyl-[acyl-carrier-protein] reductase (n-C4:0) (3OAR40), EC 1.1.1.100
   Acetoacetyl-ACP + H+ + NADPH ⇌ (3R)-3-Hydroxyacyl-[acyl-carrier protein] + NADP+  (cytosol)
   Genes: YP_006895247.1 or YP_006896718.1 or YP_006897079.1 or YP_006897145.1 or YP_006897959.1 or YP_006898032.1

2. 3-hydroxyacyl-[acyl-carrier-protein] dehydratase (n-C4:0) (3HAD40), EC 4.2.1.58
   (3R)-3-Hydroxyacyl-[acyl-carrier protein] → But-2-enoyl-[acyl-carrier protein] + H2O  (cytosol)
   Genes: YP_006896349.1

3. Enoyl-[acyl-carrier-protein] reductase (NADH) (n-C4:0) (EAR40x), EC 2.3.1.-
   But-2-enoyl-[acyl-carrier protein] + H+ + NADH → Butyryl-ACP (n-C4:0ACP) + NAD+  (cytosol)
   Genes: YP_006897281.1 or YP_006897396.1 or YP_006897646.1

4. 3-oxoacyl-[acyl-carrier-protein] synthase (n-C6:0) (3OAS60), EC 2.3.1.86
   Butyryl-ACP (n-C4:0ACP) + H+ + Malonyl-[acyl-carrier protein] → 3-Oxohexanoyl-[acyl-carrier protein] + Acyl carrier protein + CO2  (cytosol)
   Genes: YP_006897077.1 or YP_006897081.1

5. 3-oxoacyl-[acyl-carrier-protein] reductase (n-C6:0) (3OAR60), EC 2.3.1.86
   3-Oxohexanoyl-[acyl-carrier protein] + H+ + NADPH ⇌ (R)-3-Hydroxyhexanoyl-[acyl-carrier protein] + NADP+  (cytosol)
   Genes: YP_006895247.1 or YP_006896718.1 or YP_006897079.1 or YP_006897145.1 or YP_006897959.1 or YP_006898032.1

6. 3-hydroxyacyl-[acyl-carrier-protein] dehydratase (n-C6:0) (3HAD60), EC 4.2.1.59
   (R)-3-Hydroxyhexanoyl-[acyl-carrier protein] → H2O + Trans-Hex-2-enoyl-[acyl-carrier protein]  (cytosol)
   Genes: YP_006896349.1

7. Enoyl-[acyl-carrier-protein] reductase (NADH) (n-C6:0) (EAR60x), EC 2.3.1.-
   H+ + NADH + Trans-Hex-2-enoyl-[acyl-carrier protein] → Hexanoyl-ACP (n-C6:0ACP) + NAD+  (cytosol)
   Genes: YP_006897281.1 or YP_006897396.1 or YP_006897646.1

8. 3-oxoacyl-[acyl-carrier-protein] synthase (n-C8:0) (3OAS80), EC 2.3.1.86
   H+ + Hexanoyl-ACP (n-C6:0ACP) + Malonyl-[acyl-carrier protein] → 3-Oxooctanoyl-[acyl-carrier protein] + Acyl carrier protein + CO2  (cytosol)
   Genes: YP_006897077.1 or YP_006897081.1

9. 3-oxoacyl-[acyl-carrier-protein] reductase (n-C8:0) (3OAR80), EC 2.3.1.86
   3-Oxooctanoyl-[acyl-carrier protein] + H+ + NADPH ⇌ (R)-3-Hydroxyoctanoyl-[acyl-carrier protein] + NADP+  (cytosol)
   Genes: YP_006895247.1 or YP_006896718.1 or YP_006897079.1 or YP_006897145.1 or YP_006897959.1 or YP_006898032.1

10. 3-hydroxyacyl-[acyl-carrier-protein] dehydratase (n-C8:0) (3HAD80), EC 4.2.1.59
   (R)-3-Hydroxyoctanoyl-[acyl-carrier protein] → H2O + Trans-Oct-2-enoyl-[acyl-carrier protein]  (cytosol)
   Genes: YP_006896349.1

11. Enoyl-[acyl-carrier-protein] reductase (NADH) (n-C8:0) (EAR80x), EC 2.3.1.-
   H+ + NADH + Trans-Oct-2-enoyl-[acyl-carrier protein] → NAD+ + Octanoyl-ACP (n-C8:0ACP)  (cytosol)
   Genes: YP_006897281.1 or YP_006897396.1 or YP_006897646.1

12. 3-oxoacyl-[acyl-carrier-protein] synthase (n-C10:0) (3OAS100), EC 2.3.1.86
   H+ + Malonyl-[acyl-carrier protein] + Octanoyl-ACP (n-C8:0ACP) → 3-Oxodecanoyl-[acyl-carrier protein] + Acyl carrier protein + CO2  (cytosol)
   Genes: YP_006897077.1 or YP_006897081.1

13. 3-oxoacyl-[acyl-carrier-protein] reductase (n-C10:0) (3OAR100), EC 2.3.1.86
   3-Oxodecanoyl-[acyl-carrier protein] + H+ + NADPH ⇌ (R)-3-Hydroxydecanoyl-[acyl-carrier protein] + NADP+  (cytosol)
   Genes: YP_006895247.1 or YP_006896718.1 or YP_006897079.1 or YP_006897145.1 or YP_006897959.1 or YP_006898032.1

14. 3-hydroxyacyl-[acyl-carrier-protein] dehydratase (n-C10:0) (3HAD100), EC 4.2.1.59
   (R)-3-Hydroxydecanoyl-[acyl-carrier protein] → H2O + Trans-Dec-2-enoyl-[acyl-carrier protein]  (cytosol)
   Genes: YP_006896349.1

15. Enoyl-[acyl-carrier-protein] reductase (NADH) (n-C10:0) (EAR100x), EC 2.3.1.-
   H+ + NADH + Trans-Dec-2-enoyl-[acyl-carrier protein] → Decanoyl-ACP (n-C10:0ACP) + NAD+  (cytosol)
   Genes: YP_006897281.1 or YP_006897396.1 or YP_006897646.1

16. 3-oxoacyl-[acyl-carrier-protein] synthase (n-C12:0) (3OAS120), EC 2.3.1.86
   Decanoyl-ACP (n-C10:0ACP) + H+ + Malonyl-[acyl-carrier protein] → 3-Oxododecanoyl-[acyl-carrier protein] + Acyl carrier protein + CO2  (cytosol)
   Genes: YP_006897077.1 or YP_006897081.1

17. 3-oxoacyl-[acyl-carrier-protein] reductase (n-C12:0) (3OAR120), EC 2.3.1.86
   3-Oxododecanoyl-[acyl-carrier protein] + H+ + NADPH ⇌ (R)-3-Hydroxydodecanoyl-[acyl-carrier protein] + NADP+  (cytosol)
   Genes: YP_006895247.1 or YP_006896718.1 or YP_006897079.1 or YP_006897145.1 or YP_006897959.1 or YP_006898032.1

18. 3-hydroxyacyl-[acyl-carrier-protein] dehydratase (n-C12:0) (3HAD120), EC 4.2.1.59
   (R)-3-Hydroxydodecanoyl-[acyl-carrier protein] → H2O + Trans-Dodec-2-enoyl-[acyl-carrier protein]  (cytosol)
   Genes: YP_006896349.1

19. Enoyl-[acyl-carrier-protein] reductase (NADH) (n-C12:0) (EAR120x), EC 2.3.1.-
   H+ + NADH + Trans-Dodec-2-enoyl-[acyl-carrier protein] → Dodecanoyl-ACP (n-C12:0ACP) + NAD+  (cytosol)
   Genes: YP_006897281.1 or YP_006897396.1 or YP_006897646.1

20. 3-oxoacyl-[acyl-carrier-protein] synthase (n-C14:0) (3OAS140), EC 2.3.1.86
   Dodecanoyl-ACP (n-C12:0ACP) + H+ + Malonyl-[acyl-carrier protein] → 3-Oxotetradecanoyl-[acyl-carrier protein] + Acyl carrier protein + CO2  (cytosol)
   Genes: YP_006897077.1 or YP_006897081.1

21. 3-oxoacyl-[acyl-carrier-protein] reductase (n-C14:0) (3OAR140), EC 2.3.1.86
   3-Oxotetradecanoyl-[acyl-carrier protein] + H+ + NADPH ⇌ (R)-3-Hydroxytetradecanoyl-[acyl-carrier protein] + NADP+  (cytosol)
   Genes: YP_006895247.1 or YP_006896718.1 or YP_006897079.1 or YP_006897145.1 or YP_006897959.1 or YP_006898032.1

22. 3-hydroxyacyl-[acyl-carrier-protein] dehydratase (n-C14:0) (3HAD140), EC 4.2.1.59
   (R)-3-Hydroxytetradecanoyl-[acyl-carrier protein] → H2O + Trans-Tetradec-2-enoyl-[acyl-carrier protein]  (cytosol)
   Genes: YP_006896349.1

23. Enoyl-[acyl-carrier-protein] reductase (NADH) (n-C14:0) (EAR140x), EC 2.3.1.-
   H+ + NADH + Trans-Tetradec-2-enoyl-[acyl-carrier protein] → Myristoyl-ACP (n-C14:0ACP) + NAD+  (cytosol)
   Genes: YP_006897281.1 or YP_006897396.1 or YP_006897646.1

24. 3-oxoacyl-[acyl-carrier-protein] synthase (n-C16:0) (3OAS160), EC 2.3.1.86
   H+ + Malonyl-[acyl-carrier protein] + Myristoyl-ACP (n-C14:0ACP) → 3-Oxohexadecanoyl-[acyl-carrier protein] + Acyl carrier protein + CO2  (cytosol)
   Genes: YP_006897077.1 or YP_006897081.1

25. 3-oxoacyl-[acyl-carrier-protein] reductase (n-C16:0) (3OAR160), EC 2.3.1.86
   3-Oxohexadecanoyl-[acyl-carrier protein] + H+ + NADPH ⇌ R-3-hydroxypalmitoyl-[acyl-carrier protein] + NADP+  (cytosol)
   Genes: YP_006895247.1 or YP_006896718.1 or YP_006897079.1 or YP_006897145.1 or YP_006897959.1 or YP_006898032.1

26. 3-hydroxyacyl-[acyl-carrier-protein] dehydratase (n-C16:0) (3HAD160), EC 4.2.1.59
   R-3-hydroxypalmitoyl-[acyl-carrier protein] → H2O + Trans-Hexadec-2-enoyl-[acyl-carrier protein]  (cytosol)
   Genes: YP_006896349.1

27. Enoyl-[acyl-carrier-protein] reductase (NADH) (n-C16:0) (EAR160x), EC 1.3.1.9
   H+ + NADH + Trans-Hexadec-2-enoyl-[acyl-carrier protein] → NAD+ + Palmitoyl-ACP (n-C16:0ACP)  (cytosol)
   Genes: YP_006897281.1 or YP_006897396.1 or YP_006897646.1

28. 3-oxoacyl-[acyl-carrier-protein] synthase (n-C18:0) (3OAS180), EC 2.3.1.41
   H+ + Malonyl-[acyl-carrier protein] + Palmitoyl-ACP (n-C16:0ACP) → 3-Oxooctadecanoyl-[acyl-carrier protein] + Acyl carrier protein + CO2  (cytosol)
   Genes: YP_006897077.1 or YP_006897081.1

29. 3-oxoacyl-[acyl-carrier-protein] reductase (n-C18:0) (3OAR180), EC 1.1.1.100
   3-Oxooctadecanoyl-[acyl-carrier protein] + H+ + NADPH ⇌ (R)-3-Hydroxyoctadecanoyl-[acyl-carrier protein] + NADP+  (cytosol)
   Genes: YP_006895247.1 or YP_006896718.1 or YP_006897079.1 or YP_006897145.1 or YP_006897959.1 or YP_006898032.1

30. 3-hydroxyacyl-[acyl-carrier-protein] dehydratase (n-C18:0) (3HAD180), EC 4.2.1.61
   (R)-3-Hydroxyoctadecanoyl-[acyl-carrier protein] → H2O + Trans-octadec-2-enoyl-[acyl-carrier protein]  (cytosol)
   Genes: YP_006896349.1

31. Enoyl-[acyl-carrier-protein] reductase (NADH) (n-C18:0) (EAR180x), EC 1.3.1.9
   H+ + NADH + Trans-octadec-2-enoyl-[acyl-carrier protein] → NAD+ + Octadecanoyl-ACP (n-C18:0ACP)  (cytosol)
   Genes: YP_006897281.1 or YP_006897396.1 or YP_006897646.1

32. Enoyl-[acyl-carrier-protein] reductase (NADPH) (n-C18:0) (EAR180y), EC 1.3.1.10
   H+ + NADPH + Trans-octadec-2-enoyl-[acyl-carrier protein] → NADP+ + Octadecanoyl-ACP (n-C18:0ACP)  (cytosol)
   Genes: YP_006897281.1 or YP_006897646.1

33. Acyl-[acyl-carrier-protein] synthetase  (n-C18:0) (AACPS6), EC 6.2.1.20
   Acyl carrier protein + ATP + Octadecanoate (n-C18:0) → AMP + Octadecanoyl-ACP (n-C18:0ACP) + Diphosphate  (cytosol)

34. Acyl-[acyl-carrier-protein] synthetase  (n-C12:0) (AACPS7), EC 6.2.1.
   Acyl carrier protein + ATP + Dodecanoate (n-C12:0) → AMP + Dodecanoyl-ACP (n-C12:0ACP) + Diphosphate  (cytosol)

35. Enoyl-[acyl-carrier-protein] reductase (NADPH) (n-C16:0) (EAR160y), EC 1.3.1.10
   H+ + NADPH + Trans-Hexadec-2-enoyl-[acyl-carrier protein] → NADP+ + Palmitoyl-ACP (n-C16:0ACP)  (cytosol)
   Genes: YP_006897281.1 or YP_006897646.1

36. Enoyl-[acyl-carrier-protein] reductase (NADPH) (n-C14:0) (EAR140y), EC 2.3.1.86
   H+ + NADPH + Trans-Tetradec-2-enoyl-[acyl-carrier protein] → Myristoyl-ACP (n-C14:0ACP) + NADP+  (cytosol)
   Genes: YP_006897281.1 or YP_006897646.1

37. Enoyl-[acyl-carrier-protein] reductase (NADPH) (n-C12:0) (EAR120y), EC 2.3.1.86
   H+ + NADPH + Trans-Dodec-2-enoyl-[acyl-carrier protein] → Dodecanoyl-ACP (n-C12:0ACP) + NADP+  (cytosol)
   Genes: YP_006897281.1 or YP_006897646.1

38. Enoyl-[acyl-carrier-protein] reductase (NADPH) (n-C10:0) (EAR100y), EC 2.3.1.86
   H+ + NADPH + Trans-Dec-2-enoyl-[acyl-carrier protein] → Decanoyl-ACP (n-C10:0ACP) + NADP+  (cytosol)
   Genes: YP_006897281.1 or YP_006897646.1

39. Trans-2-decenoyl-ACP isomerase (T2DECAI)
   Trans-Dec-2-enoyl-[acyl-carrier protein] ⇌ Cis-dec-3-enoyl-[acyl-carrier protein] (n-C10:1)  (cytosol)
   Genes: YP_006896349.1

40. 3-oxoacyl-[acyl-carrier-protein] synthase (n-C12:1) (3OAS121), EC 2.3.1.41
   Cis-dec-3-enoyl-[acyl-carrier protein] (n-C10:1) + H+ + Malonyl-[acyl-carrier protein] → 3-oxo-cis-dodec-5-enoyl-[acyl-carrier protein] + Acyl carrier protein + CO2  (cytosol)
   Genes: YP_006897077.1 or YP_006897081.1

41. 3-oxoacyl-[acyl-carrier-protein] reductase (n-C12:1) (3OAR121), EC 1.1.1.100
   3-oxo-cis-dodec-5-enoyl-[acyl-carrier protein] + H+ + NADPH → (R)-3-hydroxy-cis-dodec-5-enoyl-[acyl-carrier protein] + NADP+  (cytosol)
   Genes: YP_006895247.1 or YP_006896718.1 or YP_006897079.1 or YP_006897145.1 or YP_006897959.1 or YP_006898032.1

42. 3-hydroxyacyl-[acyl-carrier-protein] dehydratase (n-C12:1) (3HAD121), EC 4.2.1.61
   (R)-3-hydroxy-cis-dodec-5-enoyl-[acyl-carrier protein] → H2O + Trans-3-cis-5-dodecenoyl-[acyl-carrier protein]  (cytosol)
   Genes: YP_006896349.1

43. Enoyl-[acyl-carrier-protein] reductase (NADH) (n-C12:1) (EAR121x), EC 1.3.1.9
   H+ + NADH + Trans-3-cis-5-dodecenoyl-[acyl-carrier protein] → Cis-dodec-5-enoyl-[acyl-carrier protein] (n-C12:1) + NAD+  (cytosol)
   Genes: YP_006897281.1 or YP_006897396.1 or YP_006897646.1

44. 3-oxoacyl-[acyl-carrier-protein] synthase (n-C14:1) (3OAS141), EC 2.3.1.41
   Cis-dodec-5-enoyl-[acyl-carrier protein] (n-C12:1) + H+ + Malonyl-[acyl-carrier protein] → 3-oxo-cis-myristol-7-eoyl-[acyl-carrier protein] + Acyl carrier protein + CO2  (cytosol)
   Genes: YP_006897077.1 or YP_006897081.1

45. 3-oxoacyl-[acyl-carrier-protein] reductase (n-C14:1) (3OAR141), EC 1.1.1.100
   3-oxo-cis-myristol-7-eoyl-[acyl-carrier protein] + H+ + NADPH → (R)-3-hydroxy-cis-myristol-7-eoyl-[acyl-carrier protein] + NADP+  (cytosol)
   Genes: YP_006895247.1 or YP_006896718.1 or YP_006897079.1 or YP_006897145.1 or YP_006897959.1 or YP_006898032.1

46. 3-hydroxyacyl-[acyl-carrier-protein] dehydratase (n-C14:1) (3HAD141), EC 4.2.1.61
   (R)-3-hydroxy-cis-myristol-7-eoyl-[acyl-carrier protein] → H2O + Trans-3-cis-7-myristoleoyl-[acyl-carrier protein]  (cytosol)
   Genes: YP_006896349.1

47. Enoyl-[acyl-carrier-protein] reductase (NADH) (n-C14:1) (EAR141x), EC 1.3.1.9
   H+ + NADH + Trans-3-cis-7-myristoleoyl-[acyl-carrier protein] → NAD+ + Cis-tetradec-7-enoyl-[acyl-carrier protein] (n-C14:1)  (cytosol)
   Genes: YP_006897281.1 or YP_006897396.1 or YP_006897646.1

48. 3-oxoacyl-[acyl-carrier-protein] synthase (n-C16:1) (3OAS161), EC 2.3.1.41
   H+ + Malonyl-[acyl-carrier protein] + Cis-tetradec-7-enoyl-[acyl-carrier protein] (n-C14:1) → 3-oxo-cis-palm-9-eoyl-[acyl-carrier protein] + Acyl carrier protein + CO2  (cytosol)
   Genes: YP_006897077.1 or YP_006897081.1

49. 3-oxoacyl-[acyl-carrier-protein] reductase (n-C16:1) (3OAR161), EC 1.1.1.100
   3-oxo-cis-palm-9-eoyl-[acyl-carrier protein] + H+ + NADPH → (R)-3-hydroxy-cis-palm-9-eoyl-[acyl-carrier protein] + NADP+  (cytosol)
   Genes: YP_006895247.1 or YP_006896718.1 or YP_006897079.1 or YP_006897145.1 or YP_006897959.1 or YP_006898032.1

50. 3-hydroxyacyl-[acyl-carrier-protein] dehydratase (n-C16:1) (3HAD161), EC 4.2.1.61
   (R)-3-hydroxy-cis-palm-9-eoyl-[acyl-carrier protein] → H2O + Trans-3-cis-9-palmitoleoyl-[acyl-carrier protein]  (cytosol)
   Genes: YP_006896349.1

51. Enoyl-[acyl-carrier-protein] reductase (NADH) (n-C16:1) (EAR161x), EC 1.3.1.9
   H+ + NADH + Trans-3-cis-9-palmitoleoyl-[acyl-carrier protein] → Cis-hexadec-9-enoyl-[acyl-carrier protein] (n-C16:1) + NAD+  (cytosol)
   Genes: YP_006897281.1 or YP_006897396.1 or YP_006897646.1

52. 3-oxoacyl-[acyl-carrier-protein] synthase (n-C18:1) (3OAS181), EC 2.3.1.179
   H+ + Cis-hexadec-9-enoyl-[acyl-carrier protein] (n-C16:1) + Malonyl-[acyl-carrier protein] → 3-oxo-cis-vacc-11-enoyl-[acyl-carrier protein] + Acyl carrier protein + CO2  (cytosol)
   Genes: YP_006897077.1 or YP_006897081.1

53. 3-oxoacyl-[acyl-carrier-protein] reductase (n-C18:1) (3OAR181), EC 1.1.1.100
   3-oxo-cis-vacc-11-enoyl-[acyl-carrier protein] + H+ + NADPH → (R)-3-hydroxy-cis-vacc-11-enoyl-[acyl-carrier protein] + NADP+  (cytosol)
   Genes: YP_006895247.1 or YP_006896718.1 or YP_006897079.1 or YP_006897145.1 or YP_006897959.1 or YP_006898032.1

54. 3-hydroxyacyl-[acyl-carrier-protein] dehydratase (n-C18:1) (3HAD181), EC 4.2.1.61
   (R)-3-hydroxy-cis-vacc-11-enoyl-[acyl-carrier protein] → H2O + Trans-3-cis-11-vacceoyl-[acyl-carrier protein]  (cytosol)
   Genes: YP_006896349.1

55. Enoyl-[acyl-carrier-protein] reductase (NADH) (n-C18:1) (EAR181x), EC 1.3.1.9
   H+ + NADH + Trans-3-cis-11-vacceoyl-[acyl-carrier protein] → NAD+ + Cis-octadec-11-enoyl-[acyl-carrier protein] (n-C18:1)  (cytosol)
   Genes: YP_006897281.1 or YP_006897396.1 or YP_006897646.1

56. Enoyl-[acyl-carrier-protein] reductase (NADPH) (n-C18:1) (EAR181y), EC 1.3.1.10
   H+ + NADPH + Trans-3-cis-11-vacceoyl-[acyl-carrier protein] → NADP+ + Cis-octadec-11-enoyl-[acyl-carrier protein] (n-C18:1)  (cytosol)
   Genes: YP_006897281.1 or YP_006897646.1

57. Enoyl-[acyl-carrier-protein] reductase (NADPH) (n-C16:1) (EAR161y), EC 1.3.1.10
   H+ + NADPH + Trans-3-cis-9-palmitoleoyl-[acyl-carrier protein] → Cis-hexadec-9-enoyl-[acyl-carrier protein] (n-C16:1) + NADP+  (cytosol)
   Genes: YP_006897281.1 or YP_006897646.1

58. Enoyl-[acyl-carrier-protein] reductase (NADPH) (n-C14:1) (EAR141y), EC 1.3.1.10
   H+ + NADPH + Trans-3-cis-7-myristoleoyl-[acyl-carrier protein] → NADP+ + Cis-tetradec-7-enoyl-[acyl-carrier protein] (n-C14:1)  (cytosol)
   Genes: YP_006897281.1 or YP_006897646.1

59. Enoyl-[acyl-carrier-protein] reductase (NADPH) (n-C12:1) (EAR121y), EC 1.3.1.10
   H+ + NADPH + Trans-3-cis-5-dodecenoyl-[acyl-carrier protein] → Cis-dodec-5-enoyl-[acyl-carrier protein] (n-C12:1) + NADP+  (cytosol)
   Genes: YP_006897281.1 or YP_006897646.1

60. Enoyl-[acyl-carrier-protein] reductase (NADPH) (n-C8:0) (EAR80y), EC 2.3.1.86
   H+ + NADPH + Trans-Oct-2-enoyl-[acyl-carrier protein] → NADP+ + Octanoyl-ACP (n-C8:0ACP)  (cytosol)
   Genes: YP_006897281.1 or YP_006897646.1

61. Enoyl-[acyl-carrier-protein] reductase (NADPH) (n-C6:0) (EAR60y), EC 2.3.1.86
   H+ + NADPH + Trans-Hex-2-enoyl-[acyl-carrier protein] → Hexanoyl-ACP (n-C6:0ACP) + NADP+  (cytosol)
   Genes: YP_006897281.1 or YP_006897646.1

62. Enoyl-[acyl-carrier-protein] reductase (NADPH) (n-C4:0) (EAR40y), EC 2.3.1.86
   But-2-enoyl-[acyl-carrier protein] + H+ + NADPH → Butyryl-ACP (n-C4:0ACP) + NADP+  (cytosol)
   Genes: YP_006897281.1 or YP_006897646.1

63. D-alanine-D-alanine ligase (reversible) (ALAALAr), EC 6.3.2.4
   2 D-Alanine + ATP ⇌ ADP + D-Alanyl-D-alanine + H+ + Phosphate  (cytosol)
   Genes: YP_006894943.1

64. UDP-N-acetylmuramoyl-L-alanyl-D-glutamyl-meso-2,6-diaminopimeloyl-D-alanyl-D-alanine synthetase (UGMDDS), EC 6.3.2.10
   D-Alanyl-D-alanine + ATP + UDP-N-acetylmuramoyl-L-alanyl-D-gamma-glutamyl-meso-2,6-diaminopimelate → ADP + H+ + Phosphate + UDP-N-acetylmuramoyl-L-alanyl-D-glutamyl-meso-2,6-diaminopimeloyl-D-alanyl-D-alanine  (cytosol)

65. Phospho-N-acetylmuramoyl-pentapeptide-transferase (meso-2,6-diaminopimelate) (PAPPT3), EC 2.7.8.13
   Undecaprenyl phosphate + UDP-N-acetylmuramoyl-L-alanyl-D-glutamyl-meso-2,6-diaminopimeloyl-D-alanyl-D-alanine → Undecaprenyl-diphospho-N-acetylmuramoyl-L-alanyl-D-glutamyl-meso-2,6-diaminopimeloyl-D-alanyl-D-alanine + UMP  (cytosol)
   Genes: YP_006894938.1

66. UDP-N-acetylglucosamine-N-acetylmuramyl-(pentapeptide)pyrophosphoryl-undecaprenol N-acetylglucosamine transferase (UAGPT3), EC 2.4.1.227
   UDP-N-acetyl-D-glucosamine + Undecaprenyl-diphospho-N-acetylmuramoyl-L-alanyl-D-glutamyl-meso-2,6-diaminopimeloyl-D-alanyl-D-alanine → H+ + Undecaprenyl-diphospho-N-acetylmuramoyl-(N-acetylglucosamine)-L-ala-D-glu-meso-2,6-diaminopimeloyl-D-ala-D-ala + UDP  (cytosol)
   Genes: YP_006894941.1

67. Ethanolamine ammonia-lyase (ETHAAL), EC 4.3.1.7
   Ethanolamine → Acetaldehyde + Ammonium  (cytosol)

68. Fatty-acid-CoA ligase (decanoate transport via vectoral Co-A coupling) (FACOAL100t2pp)
   ATP [cytosol] + CoA [cytosol] + Decanoate (n-C10:0) [periplasm] + H+ [periplasm] → AMP [cytosol] + Decanoyl-CoA (n-C10:0CoA) [cytosol] + H+ [cytosol] + Diphosphate [cytosol]
   Genes: YP_006894409.1 or YP_006895069.1 or YP_006895469.1 or YP_006896100.1 or YP_006897017.1 or YP_006897550.1 or YP_006898024.1

69. Fatty-acid-CoA ligase (dodecanoate transport via vectoral Co-A coupling) (FACOAL120t2pp)
   ATP [cytosol] + CoA [cytosol] + Dodecanoate (n-C12:0) [periplasm] + H+ [periplasm] → AMP [cytosol] + Dodecanoyl-CoA (n-C12:0CoA) [cytosol] + H+ [cytosol] + Diphosphate [cytosol]
   Genes: YP_006894409.1 or YP_006895069.1 or YP_006895469.1 or YP_006896100.1 or YP_006897017.1 or YP_006897550.1 or YP_006898024.1

70. Fatty-acid-CoA ligase (tetradecanoate transport via vectoral Co-A coupling) (FACOAL140t2pp)
   ATP [cytosol] + CoA [cytosol] + H+ [periplasm] + Tetradecanoate (n-C14:0) [periplasm] → AMP [cytosol] + H+ [cytosol] + Diphosphate [cytosol] + Tetradecanoyl-CoA (n-C14:0CoA) [cytosol]
   Genes: YP_006894409.1 or YP_006895069.1 or YP_006895469.1 or YP_006896100.1 or YP_006897017.1 or YP_006897550.1 or YP_006898024.1

71. Fatty-acid-CoA thioesterase (tetradecanoate) (FACOAE140), EC 3.1.2.2
   H2O + Tetradecanoyl-CoA (n-C14:0CoA) → CoA + H+ + Tetradecanoate (n-C14:0)  (cytosol)
   Genes: YP_006897965.1

72. Fatty-acid-CoA ligase (tetradecenoate transport via vectoral Co-A coupling) (FACOAL141t2pp)
   ATP [cytosol] + CoA [cytosol] + H+ [periplasm] + Tetradecenoate (n-C14:1) [periplasm] → AMP [cytosol] + H+ [cytosol] + Diphosphate [cytosol] + Tetradecenoyl-CoA (n-C14:1CoA) [cytosol]
   Genes: YP_006894409.1 or YP_006895069.1 or YP_006895469.1 or YP_006896100.1 or YP_006897550.1 or YP_006898024.1

73. Fatty-acid-CoA ligase (hexadecanoate transport via vectoral Co-A coupling) (FACOAL160t2pp)
   ATP [cytosol] + CoA [cytosol] + H+ [periplasm] + Hexadecanoate (n-C16:0) [periplasm] → AMP [cytosol] + H+ [cytosol] + Palmitoyl-CoA (n-C16:0CoA) [cytosol] + Diphosphate [cytosol]
   Genes: YP_006894409.1 or YP_006895069.1 or YP_006895469.1 or YP_006896100.1 or YP_006897017.1 or YP_006897550.1 or YP_006898024.1

74. Fatty-acid-CoA thioesterase (hexadecanoate) (FACOAE160), EC 3.1.2.22
   H2O + Palmitoyl-CoA (n-C16:0CoA) → CoA + H+ + Hexadecanoate (n-C16:0)  (cytosol)
   Genes: YP_006897965.1

75. Fatty-acid-CoA ligase (hexadecenoate transport via vectoral Co-A coupling) (FACOAL161t2pp)
   ATP [cytosol] + CoA [cytosol] + H+ [periplasm] + Hexadecenoate (n-C16:1) [periplasm] → AMP [cytosol] + H+ [cytosol] + Hexadecenoyl-CoA (n-C16:1CoA) [cytosol] + Diphosphate [cytosol]
   Genes: YP_006894409.1 or YP_006895069.1 or YP_006895469.1 or YP_006896100.1 or YP_006897550.1 or YP_006898024.1

76. Fatty-acid-CoA thioesterase (hexadecenoate) (FACOAE161)
   H2O + Hexadecenoyl-CoA (n-C16:1CoA) → CoA + H+ + Hexadecenoate (n-C16:1)  (cytosol)
   Genes: YP_006897965.1

77. Fatty-acid-CoA ligase (octadecanoate transport via vectoral Co-A coupling) (FACOAL180t2pp)
   ATP [cytosol] + CoA [cytosol] + H+ [periplasm] + Octadecanoate (n-C18:0) [periplasm] → AMP [cytosol] + H+ [cytosol] + Diphosphate [cytosol] + Stearoyl-CoA (n-C18:0CoA) [cytosol]
   Genes: YP_006894409.1 or YP_006895069.1 or YP_006895469.1 or YP_006896100.1 or YP_006897550.1 or YP_006898024.1

78. Fatty-acid-CoA ligase (octadecenoate transport via vectoral Co-A coupling) (FACOAL181t2pp)
   ATP [cytosol] + CoA [cytosol] + H+ [periplasm] + Octadecenoate (n-C18:1) [periplasm] → AMP [cytosol] + H+ [cytosol] + Octadecenoyl-CoA (n-C18:1CoA) [cytosol] + Diphosphate [cytosol]
   Genes: YP_006894409.1 or YP_006895069.1 or YP_006895469.1 or YP_006896100.1 or YP_006897550.1 or YP_006898024.1

79. Fatty-acid-CoA ligase (hexanoate transport via vectoral Co-A coupling) (FACOAL60t2pp)
   ATP [cytosol] + CoA [cytosol] + H+ [periplasm] + Hexanoate (n-C6:0) [periplasm] → AMP [cytosol] + H+ [cytosol] + Hexanoyl-CoA (n-C6:0CoA) [cytosol] + Diphosphate [cytosol]
   Genes: YP_006894409.1 or YP_006895069.1 or YP_006895469.1 or YP_006896100.1 or YP_006897017.1 or YP_006897550.1 or YP_006898024.1

80. Fatty-acid-CoA ligase (octanoate transport via vectoral Co-A coupling) (FACOAL80t2pp)
   ATP [cytosol] + CoA [cytosol] + H+ [periplasm] + Octanoate (n-C8:0) [periplasm] → AMP [cytosol] + H+ [cytosol] + Octanoyl-CoA (n-C8:0CoA) [cytosol] + Diphosphate [cytosol]
   Genes: YP_006894409.1 or YP_006895069.1 or YP_006895469.1 or YP_006896100.1 or YP_006897017.1 or YP_006897550.1 or YP_006898024.1

81. Fatty-acid-CoA thioesterase (octanoate) (FACOAE80)
   H2O + Octanoyl-CoA (n-C8:0CoA) → CoA + H+ + Octanoate (n-C8:0)  (cytosol)

82. Glucosamine-1-phosphate N-acetyltransferase (G1PACT), EC 2.3.1.157
   Acetyl-CoA + D-Glucosamine 1-phosphate → N-Acetyl-D-glucosamine 1-phosphate + CoA + H+  (cytosol)
   Genes: YP_006898079.1

83. UDP-N-acetylglucosamine diphosphorylase (UAGDP), EC 2.7.7.23
   N-Acetyl-D-glucosamine 1-phosphate + H+ + UTP → Diphosphate + UDP-N-acetyl-D-glucosamine  (cytosol)
   Genes: YP_006898079.1

84. UDP-N-acetylglucosamine 1-carboxyvinyltransferase (UAGCVT), EC 2.5.1.7
   Phosphoenolpyruvate + UDP-N-acetyl-D-glucosamine → Phosphate + UDP-N-acetyl-3-O-(1-carboxyvinyl)-D-glucosamine  (cytosol)
   Genes: YP_006895301.1 or YP_006898114.1

85. UDP-N-acetylenolpyruvoylglucosamine reductase (UAPGR), EC 1.3.1.98
   H+ + NADPH + UDP-N-acetyl-3-O-(1-carboxyvinyl)-D-glucosamine → NADP+ + UDP-N-acetylmuramate  (cytosol)
   Genes: YP_006895167.1

86. UDP-N-acetylmuramoyl-L-alanine synthetase (UAMAS), EC 6.3.2.8
   L-Alanine + ATP + UDP-N-acetylmuramate → ADP + H+ + Phosphate + UDP-N-acetylmuramoyl-L-alanine  (cytosol)
   Genes: YP_006894942.1

87. UDP-N-acetylmuramoyl-L-alanyl-D-glutamate synthetase (UAMAGS), EC 6.3.2.9
   ATP + D-Glutamate + UDP-N-acetylmuramoyl-L-alanine → ADP + H+ + Phosphate + UDP-N-acetylmuramoyl-L-alanyl-D-glutamate  (cytosol)
   Genes: YP_006894939.1

88. UDP-N-acetylmuramoyl-L-alanyl-D-glutamyl-meso-2,6-diaminopimelate synthetase (UAAGDS), EC 6.3.2.13
   Meso-2,6-Diaminoheptanedioate + ATP + UDP-N-acetylmuramoyl-L-alanyl-D-glutamate → ADP + H+ + Phosphate + UDP-N-acetylmuramoyl-L-alanyl-D-gamma-glutamyl-meso-2,6-diaminopimelate  (cytosol)
   Genes: YP_006894937.1

89. Alpha-D-glucose cytidylyltransferase (G1PCTYT), EC 2.7.7.33
   CTP + D-Glucose 1-phosphate + H+ ⇌ Diphosphate + CDP-glucose  (cytosol)

90. CDP glucose 4 6 dehydratase (CDPGLC46DH), EC 4.2.1.45
   CDP-glucose → H2O + CDP-4-dehydro-6-deoxy-D-glucose  (cytosol)

91. CDP 4 dehydro 6 deoxyglucose reductase (CDP4D6DGLCRx)
   H+ + NADH + CDP-4-dehydro-6-deoxy-D-glucose → H2O + NAD+ + CDP-4-dehydro-3-6-dideoxy-D-glucose  (cytosol)

92. CDP abequose synthase (CDPABEQS)
   H+ + NADH + CDP-4-dehydro-3-6-dideoxy-D-glucose → NAD+ + CDP-abequose  (cytosol)

93. Abequosyl transferase (UDCPAT)
   CDP-abequose + Undecaprenyl diphosphate galactose-rhamnose-mannose → CDP + H+ + Undecaprenyl diphosphate galactose-rhamnose-mannose-abequose  (cytosol)

94. O-antigen Acetyl-Transferase (OACT)
   Acetyl-CoA + Undecaprenyl diphosphate galactose-rhamnose-mannose-abequose → CoA + Undecaprenyl diphosphate galactose-rhamnose-mannose-abequose-acetyl  (cytosol)

95. Glucose-1-phosphate thymidylyltransferase (G1PTT), EC 2.7.7.24
   DTTP + D-Glucose 1-phosphate + H+ → DTDPglucose + Diphosphate  (cytosol)
   Genes: YP_006894218.1

96. DTDPglucose 4,6-dehydratase (TDPGDH), EC 4.2.1.46
   DTDPglucose → DTDP-4-dehydro-6-deoxy-D-glucose + H2O  (cytosol)
   Genes: YP_006894216.1 or YP_006894256.1 or YP_006898063.1

97. DTDP-4-dehydrorhamnose 3,5-epimerase (TDPDRE), EC 5.1.3.13
   DTDP-4-dehydro-6-deoxy-D-glucose → DTDP-4-dehydro-6-deoxy-L-mannose  (cytosol)
   Genes: YP_006894254.1

98. DTDP-4-dehydrorhamnose reductase (TDPDRR), EC 1.1.1.133
   DTDP-4-dehydro-6-deoxy-L-mannose + H+ + NADPH → DTDP-L-rhamnose + NADP+  (cytosol)
   Genes: YP_006894255.1

99. Rhamnosyl transferase (UDCPRT)
   DTDP-L-rhamnose + Undecaprenyl diphosphate galactose → DTDP + H+ + Undecaprenyl diphosphate galactose-rhamnose  (cytosol)

100. Mannosyl transferase (UDCPMT)
   GDP-D-mannose + Undecaprenyl diphosphate galactose-rhamnose → GDP + H+ + Undecaprenyl diphosphate galactose-rhamnose-mannose  (cytosol)

101. UTP-glucose-1-phosphate uridylyltransferase (irreversible) (GALUi), EC 2.7.7.9
   D-Glucose 1-phosphate + H+ + UTP → Diphosphate + UDPglucose  (cytosol)
   Genes: YP_006895113.1 or YP_006895282.1

102. UDPglucose 6-dehydrogenase (UDPGD), EC 1.1.1.22
   H2O + 2 NAD+ + UDPglucose → 3 H+ + 2 NADH + UDP-D-glucuronate  (cytosol)
   Genes: YP_006898077.1

103. Glutamine-fructose-6-phosphate transaminase (GF6PTA), EC 2.6.1.16
   D-Fructose 6-phosphate + L-Glutamine → D-Glucosamine 6-phosphate + L-Glutamate  (cytosol)
   Genes: YP_006898064.1

104. Phosphoglucosamine mutase (PGAMT), EC 5.4.2.10
   D-Glucosamine 1-phosphate ⇌ D-Glucosamine 6-phosphate  (cytosol)
   Genes: YP_006895217.1

105. Glutamate racemase (GLUR), EC 5.1.1.3
   D-Glutamate ⇌ L-Glutamate  (cytosol)
   Genes: YP_006897887.1

106. Mannose-1-phosphate guanylyltransferase (GDP) (MAN1PT2), EC 2.7.7.22
   GDP + H+ + D-Mannose 1-phosphate → GDP-D-mannose + Phosphate  (cytosol)
   Genes: YP_006895015.1

107. Myo-inositol 1-phosphatase (MI1PP), EC 3.1.3.25
   H2O + 1D-myo-Inositol 1-phosphate → Myo-Inositol + Phosphate  (cytosol)
   Genes: YP_006894965.1 or YP_006895414.1 or YP_006895481.1

108. Undecaprenyl-diphosphatase (UDCPDP)
   H2O + Undecaprenyl diphosphate → H+ + Phosphate + Undecaprenyl phosphate  (cytosol)
   Genes: YP_006895416.1

109. Undecaprenol-phosphate galactosephosphotransferase (UDCPGT)
   2 H+ + Undecaprenyl phosphate + UDPgalactose → UMP + Undecaprenyl diphosphate galactose  (cytosol)

110. Undecaprenyl phosphate 4-amino-4-deoxy L-arabinose synthase (UPLA4NT)
   Undecaprenyl phosphate + Uridine 5''-diphospho-{beta}-4-deoxy-4-amino-L-arabinose → Undecaprenyl phosphate-4-amino-4-deoxy-L-arabinose + UDP  (cytosol)
   Genes: YP_006894182.1 or YP_006897633.1

Genes: YP_006896349.1, YP_006895247.1, YP_006896718.1, YP_006897079.1, YP_006897145.1, YP_006897959.1, YP_006898032.1, YP_006897077.1, YP_006897081.1, YP_006894943.1, YP_006897281.1, YP_006897396.1, YP_006897646.1, YP_006897965.1, YP_006894409.1, YP_006895069.1, YP_006895469.1, YP_006896100.1, YP_006897017.1, YP_006897550.1, YP_006898024.1, YP_006898079.1, YP_006894218.1, YP_006895113.1, YP_006895282.1, YP_006898064.1, YP_006897887.1, YP_006895015.1, YP_006894965.1, YP_006895414.1, YP_006895481.1, YP_006894938.1, YP_006895217.1, YP_006894254.1, YP_006894255.1, YP_006894216.1, YP_006894256.1, YP_006898063.1, YP_006894937.1, YP_006895301.1, YP_006898114.1, YP_006894941.1, YP_006894939.1, YP_006894942.1, YP_006895167.1, YP_006895416.1, YP_006898077.1, YP_006894182.1, YP_006897633.1